Pathway: Pyruvate metabolism - Acididesulfobacillus acetoxydans
KEGG pathway aacx00620
Organism: Acididesulfobacillus acetoxydans (Prokaryotes > Bacteria > Clostridia > Acididesulfobacillus)
Projected from a reference pathway through KEGG orthologs, so not all of it need apply to this organism.
Class: Metabolism > Carbohydrate metabolism

## Pyruvate oxidation, pyruvate => acetyl-CoA (module M00307, complete in this genome)
Step 1: Pyruvate + Thiamin diphosphate => 2-(alpha-Hydroxyethyl)thiamine diphosphate. Reaction R00014. No gene is listed for this step.
Step 2: 2-(alpha-Hydroxyethyl)thiamine diphosphate + Enzyme N6-(lipoyl)lysine => [Dihydrolipoyllysine-residue acetyltransferase] S-acetyldihydrolipoyllysine + Thiamin diphosphate. Reaction R03270. No gene is listed for this step.
Step 3: [Dihydrolipoyllysine-residue acetyltransferase] S-acetyldihydrolipoyllysine <=> Acetyl-CoA + Enzyme N6-(dihydrolipoyl)lysine. Reaction R02569. No gene is listed for this step.
- Alternative to steps 1-3: Pyruvate => Acetyl-CoA. Pyruvate + CoA + NAD+ <=> Acetyl-CoA + CO2 + NADH + H+ (R00209, EC 1.2.1.104). Catalysed by dihydrolipoyl dehydrogenase: DEACI_3728. Alternatively: 2 Reduced ferredoxin + Acetyl-CoA + CO2 + 2 H+ <=> 2 Oxidized ferredoxin + Pyruvate + CoA (R01196, EC 1.2.7.1, 1.2.7.11). Catalysed by 2-oxoglutarate/2-oxoacid ferredoxin oxidoreductase subunit alpha: DEACI_0621, DEACI_2105, DEACI_2770; 2-oxoglutarate/2-oxoacid ferredoxin oxidoreductase subunit beta: DEACI_0622, DEACI_2106, DEACI_2769; pyruvate-ferredoxin/flavodoxin oxidoreductase: DEACI_1130, DEACI_1144. Alternatively: Pyruvate + CoA + Oxidized flavodoxin <=> Acetyl-CoA + CO2 + Reduced flavodoxin (R10866, EC 1.2.8.1). Catalysed by pyruvate-ferredoxin/flavodoxin oxidoreductase: DEACI_1130, DEACI_1144.
Step 4: Enzyme N6-(dihydrolipoyl)lysine <=> Enzyme N6-(lipoyl)lysine. Enzyme N6-(dihydrolipoyl)lysine + NAD+ <=> Enzyme N6-(lipoyl)lysine + NADH + H+ (R07618, EC 1.8.1.4). Catalysed by dihydrolipoyl dehydrogenase: DEACI_3728.

## Phosphate acetyltransferase-acetate kinase pathway, acetyl-CoA => acetate (module M00579, complete in this genome)
Step 1: Acetyl-CoA <=> Acetyl phosphate. Acetyl-CoA + Orthophosphate <=> CoA + Acetyl phosphate (R00230, EC 2.3.1.8). Catalysed by putative phosphotransacetylase: DEACI_1967, DEACI_2860, DEACI_3678.
Step 2: Acetyl phosphate <=> Acetate. ATP + Acetate <=> ADP + Acetyl phosphate (R00315, EC 2.7.2.1). Catalysed by acetate kinase: DEACI_1972, DEACI_3414.

## Further reactions
- Pyruvate <=> Phosphoenolpyruvate. ATP + Pyruvate + Orthophosphate <=> AMP + Phosphoenolpyruvate + Diphosphate (R00206, EC 2.7.9.1). Catalysed by pyruvate, orthophosphate dikinase: DEACI_4287.
- Phosphoenolpyruvate => Pyruvate. ATP + Pyruvate <=> ADP + Phosphoenolpyruvate (R00200, EC 2.7.1.40). Catalysed by pyruvate kinase: DEACI_2592.
- Acetate <=> Acetyl adenylate. ATP + Acetate <=> Diphosphate + Acetyl adenylate (R00316, EC 6.2.1.1). Catalysed by acetyl-CoA synthetase: DEACI_1730, DEACI_1731, DEACI_2845.
- Acetyl adenylate <=> Acetyl-CoA. Acetyl adenylate + CoA <=> AMP + Acetyl-CoA (R00236, EC 6.2.1.1). Catalysed by acetyl-CoA synthetase: DEACI_1730, DEACI_1731, DEACI_2845.
- Acetyl-CoA => Acetoacetyl-CoA. 2 Acetyl-CoA <=> CoA + Acetoacetyl-CoA (R00238, EC 2.3.1.9). Catalysed by acetyl-CoA C-acetyltransferase: DEACI_1185, DEACI_1190, DEACI_1320, DEACI_1605, DEACI_1763, DEACI_1866, DEACI_3472.
- Acetyl-CoA => (R)-2-Hydroxybutane-1,2,4-tricarboxylate. Acetyl-CoA + H2O + 2-Oxoglutarate <=> (R)-2-Hydroxybutane-1,2,4-tricarboxylate + CoA (R00271, EC 2.3.3.14). Catalysed by homocitrate synthase NifV: DEACI_3021, DEACI_3067.
- (S)-Malate <=> Pyruvate. (S)-Malate + NAD+ <=> Pyruvate + CO2 + NADH + H+ (R00214, EC 1.1.1.38). Catalysed by malate dehydrogenase (oxaloacetate-decarboxylating): DEACI_3090.
- Acetyl-CoA => Malonyl-CoA. ATP + Acetyl-CoA + HCO3- <=> ADP + Orthophosphate + Malonyl-CoA (R00742, EC 6.4.1.2). Catalysed by acetyl-CoA carboxylase, biotin carboxylase subunit: DEACI_2481, DEACI_2803; acetyl-CoA carboxylase carboxyl transferase subunit alpha: DEACI_2943; acetyl-CoA carboxylase carboxyl transferase subunit beta: DEACI_2944.
- Acetyl-CoA <=> Acetate. Acetyl-CoA + Propanoate <=> Acetate + Propanoyl-CoA (R00928, EC 2.8.3.1). Catalysed by propionate CoA-transferase: DEACI_3475.
- Acetyl-CoA => alpha-Isopropylmalate. alpha-Isopropylmalate + CoA <=> Acetyl-CoA + 3-Methyl-2-oxobutanoic acid + H2O (R01213, EC 2.3.3.13). Catalysed by 2-isopropylmalate synthase: DEACI_0065, DEACI_1787, DEACI_2284.
- Phosphoenolpyruvate => Pyruvate. Nucleoside triphosphate + Pyruvate <=> NDP + Phosphoenolpyruvate (R02320, EC 2.7.1.40). Catalysed by pyruvate kinase: DEACI_2592.
- Oxaloacetate => Pyruvate. Oxaloacetate + 2 Sodium cation <=> Pyruvate + CO2 + 2 Sodium cation (R12212, EC 7.2.4.2). Catalysed by oxaloacetate decarboxylase (Na+ extruding) subunit alpha: DEACI_2804.
- (S)-Malate <=> Fumarate. (S)-Malate <=> Fumarate + H2O (R01082, EC 4.2.1.2). Catalysed by fumarate hydratase subunit alpha: DEACI_0125; fumarate hydratase subunit beta: DEACI_0124.
- (S)-Lactate <=> Pyruvate. (S)-Lactate + NAD+ <=> Pyruvate + NADH + H+ (R00703, EC 1.1.1.27). Catalysed by L-lactate dehydrogenase: DEACI_2985.
- (S)-Lactate <=> (R)-Lactate (R01450, EC 5.1.2.1). Catalysed by lactate racemase: DEACI_1990, DEACI_2831, DEACI_3879, DEACI_3906.
- Acetaldehyde <=> Acetyl-CoA. Acetaldehyde + CoA + NAD+ <=> Acetyl-CoA + NADH + H+ (R00228, EC 1.2.1.10). Catalysed by acetaldehyde dehydrogenase: DEACI_1574.
- Acetaldehyde <=> Acetate. Acetaldehyde + NAD+ + H2O <=> Acetate + NADH + H+ (R00710, EC 1.2.1.3). Catalysed by aldehyde dehydrogenase (NAD+): DEACI_0771.
- Ethanol <=> Acetaldehyde. Ethanol + NAD+ <=> Acetaldehyde + NADH + H+ (R00754, EC 1.1.1.1). Catalysed by alcohol dehydrogenase: DEACI_1772; alcohol dehydrogenase: DEACI_0773.
- (R)-S-Lactoylglutathione => (R)-Lactate. (R)-S-Lactoylglutathione + H2O <=> Glutathione + (R)-Lactate (R01736, EC 3.1.2.6). Catalysed by hydroxyacylglutathione hydrolase: DEACI_2376.
- Methylglyoxal => Pyruvate. Methylglyoxal + NAD+ + H2O <=> Pyruvate + NADH + H+ (R00203, EC 1.2.1.22). Catalysed by lactaldehyde dehydrogenase / glycolaldehyde dehydrogenase: DEACI_1983.
- (S)-Lactaldehyde => (S)-Lactate. (S)-Lactaldehyde + NAD+ + H2O <=> (S)-Lactate + NADH + H+ (R01446, EC 1.2.1.22). Catalysed by lactaldehyde dehydrogenase / glycolaldehyde dehydrogenase: DEACI_1983.

## Compounds on the reference map, across all species
Pyruvate; Acetyl-CoA; Acetate; Oxaloacetate; Succinate; Formate; Thiamin diphosphate; Phosphoenolpyruvate; Malonyl-CoA; Acetaldehyde; Fumarate; (S)-Malate; (S)-Lactate; Acetyl phosphate; (R)-Lactate; Acetoacetyl-CoA; (S)-Lactaldehyde; Ethanol; Methylglyoxal; (R)-Lactaldehyde; (R)-2-Hydroxybutane-1,2,4-tricarboxylate; (R)-2-Ethylmalate; alpha-Isopropylmalate; Acetylenedicarboxylate; (R)-S-Lactoylglutathione; 2-Hydroxyethylenedicarboxylate; 2-(alpha-Hydroxyethyl)thiamine diphosphate; Acetyl adenylate; 2-Propylmalate; Enzyme N6-(lipoyl)lysine; Enzyme N6-(dihydrolipoyl)lysine; [Dihydrolipoyllysine-residue acetyltransferase] S-acetyldihydrolipoyllysine

## Modules complete in this genome
- Phosphate acetyltransferase-acetate kinase pathway, acetyl-CoA => acetate (M00579)
- Pyruvate oxidation, pyruvate => acetyl-CoA (M00307)

## Related pathways
- Glycolysis / Gluconeogenesis; Citrate cycle (TCA cycle); Fatty acid biosynthesis; Alanine, aspartate and glutamate metabolism; Glycine, serine and threonine metabolism; Valine, leucine and isoleucine biosynthesis; Lysine biosynthesis; Glyoxylate and dicarboxylate metabolism; Propanoate metabolism; Butanoate metabolism; Nicotinate and nicotinamide metabolism
